D-Glutamine and D-glutamate metabolism in Caldicellulosiruptor kristjanssonii (strain ATCC 700853 / DSM 12137 / I77R1B)
Subsystem of Path2Models BMID000000140895, a genome-scale metabolic model of Caldicellulosiruptor kristjanssonii (strain ATCC 700853 / DSM 12137 / I77R1B). It holds 6 reactions and 15 genes.
The model assigns no subsystems; reactions are grouped by the KEGG pathway of their KEGG reaction, so a group may be only a fragment of its pathway. Arrows are two-way because the pipeline did not curate directions.

1. UDP-N-acetylmuramoyl-L-alanine:D-glutamate ligase(ADP-forming) (MNXR5205_i), EC 6.3.2.9
   H(+) + ADP + phosphate + UDP-N-acetylmuramoyl-L-alanyl-D-glutamate(4-) <-> UDP-N-acetylmuramoyl-L-alaninate(3-) + ATP + D-glutamate  (intracellular)
   Genes: Calkr_1937 or MetaCyc_GI3P_1982_MONOMER
   KEGG R02783

2. glutamate racemase (MNXR31606_i), EC 5.1.1.3
   L-glutamate <-> D-glutamate  (intracellular)
   Genes: Calkr_0527 or MetaCyc_GI3P_542_MONOMER
   KEGG R00260

3. UDP-N-acetylmuramate:L-alanine ligase (ADP-forming) (MNXR55986_i), EC 6.3.2.8
   H(+) + UDP-N-acetylmuramoyl-L-alaninate(3-) + ADP + phosphate <-> ATP + L-alanine zwitterion + UDP-N-acetyl-alpha-D-muramate  (intracellular)
   Genes: Calkr_2055 or MetaCyc_GI3P_2106_MONOMER
   KEGG R03193

4. L-Glutamine amidohydrolase (MNXR32746_i), EC 1.4.1.13, 1.4.7.1, 3.5.1.2, 3.5.1.38, 4.3.3.6, 6.3.5.4, 6.3.5.5
   H2O + L-glutamine zwitterion <-> NH4(+) + L-glutamate  (intracellular)
   Genes: Calkr_0601 or MetaCyc_GI3P_546_MONOMER or MetaCyc_GI3P_1397_MONOMER or MetaCyc_GI3P_1604_MONOMER or MetaCyc_GI3P_1605_MONOMER or MetaCyc_GI3P_1603_MONOMER or MetaCyc_GI3P_2460_MONOMER
   KEGG R00256

5. L-glutamate:NAD+ oxidoreductase (deaminating) (MNXR32818_i), EC 1.4.1.2, 1.4.1.3, 1.4.1.4
   H2O + NAD(+) + L-glutamate <-> H(+) + NADH(2-) + NH4(+) + 2-oxoglutarate  (intracellular)
   Genes: Calkr_0602 or Calkr_1109
   KEGG R00243

6. L-Glutamate:NADP+ oxidoreductase (deaminating) (MNXR33333_i), EC 1.4.1.13, 1.4.1.2, 1.4.1.3, 1.4.1.4
   H2O + NADP(+) + L-glutamate <-> H(+) + NH4(+) + 2-oxoglutarate + NADPH  (intracellular)
   Genes: Calkr_0602 or Calkr_1109 or MetaCyc_GI3P_2460_MONOMER
   KEGG R00248

Genes: Calkr_2055, MetaCyc_GI3P_2106_MONOMER, Calkr_1937, MetaCyc_GI3P_1982_MONOMER, Calkr_0527, MetaCyc_GI3P_542_MONOMER, Calkr_0601, MetaCyc_GI3P_546_MONOMER, MetaCyc_GI3P_1397_MONOMER, MetaCyc_GI3P_1604_MONOMER, MetaCyc_GI3P_1605_MONOMER, MetaCyc_GI3P_1603_MONOMER, MetaCyc_GI3P_2460_MONOMER, Calkr_0602, Calkr_1109